CDP-diacylglycerol degradation in Paraburkholderia polaris

Class: Phospholipid metabolism. Proteins placed by automatic annotation (unreviewed entries).

Sub-pathway: phosphatidate from CDP-diacylglycerol
Step 1 of 1: CDP-diacylglycerol diphosphatase (EC 3.6.1.26). Genes: HHL24_06030 (A0A848IBR8)
  a CDP-1,2-diacyl-sn-glycerol + H2O = a 1,2-diacyl-sn-glycero-3-phosphate + CMP + 2 H(+) [RHEA:15221]
